Cell Envelope Biosynthesis in Thermotoga maritima MSB8
Subsystem of EMBL GEMs Thermotoga maritima MSB8, a genome-scale metabolic model of Thermotoga maritima MSB8. It holds 28 reactions and 11 genes.
The model file names no subsystems; reactions are grouped by the subsystem or pathway that their identifiers have in BiGG, VMH, KEGG or MetaCyc, so a group may be only a fragment of its pathway.

1. Acyl-[acyl-carrier-protein] synthetase  (n-C16:0), EC 6.2.1.20
   Acyl carrier protein + ATP + Hexadecanoate (n-C16:0) => AMP + Palmitoyl-ACP (n-C16:0ACP) + Diphosphate  (cytosol)

2. Acyl-[acyl-carrier-protein] synthetase  (n-C12:0), EC 6.2.1.
   Acyl carrier protein + ATP + Dodecanoate (n-C12:0) => AMP + Dodecanoyl-ACP (n-C12:0ACP) + Diphosphate  (cytosol)

3. D-alanine-D-alanine ligase (reversible), EC 6.3.2.4
   2 D-Alanine + ATP <=> ADP + D-Alanyl-D-alanine + H+ + Phosphate  (cytosol)
   Genes: NP_228072.1

4. UDP-N-acetylmuramoyl-L-alanyl-D-glutamyl-meso-2,6-diaminopimeloyl-D-alanyl-D-alanine synthetase, EC 6.3.2.10
   D-Alanyl-D-alanine + ATP + UDP-N-acetylmuramoyl-L-alanyl-D-gamma-glutamyl-meso-2,6-diaminopimelate => ADP + H+ + Phosphate + UDP-N-acetylmuramoyl-L-alanyl-D-glutamyl-meso-2,6-diaminopimeloyl-D-alanyl-D-alanine  (cytosol)

5. Phospho-N-acetylmuramoyl-pentapeptide-transferase (meso-2,6-diaminopimelate), EC 2.7.8.13
   Undecaprenyl phosphate + UDP-N-acetylmuramoyl-L-alanyl-D-glutamyl-meso-2,6-diaminopimeloyl-D-alanyl-D-alanine => Undecaprenyl-diphospho-N-acetylmuramoyl-L-alanyl-D-glutamyl-meso-2,6-diaminopimeloyl-D-alanyl-D-alanine + UMP  (cytosol)

6. UDP-N-acetylglucosamine-N-acetylmuramyl-(pentapeptide)pyrophosphoryl-undecaprenol N-acetylglucosamine transferase, EC 2.4.1.227
   UDP-N-acetyl-D-glucosamine + Undecaprenyl-diphospho-N-acetylmuramoyl-L-alanyl-D-glutamyl-meso-2,6-diaminopimeloyl-D-alanyl-D-alanine => H+ + Undecaprenyl-diphospho-N-acetylmuramoyl-(N-acetylglucosamine)-L-ala-D-glu-meso-2,6-diaminopimeloyl-D-ala-D-ala + UDP  (cytosol)

7. PBP substrate translocator
   Undecaprenyl-diphospho-N-acetylmuramoyl-(N-acetylglucosamine)-L-ala-D-glu-meso-2,6-diaminopimeloyl-D-ala-D-ala [cytosol] <=> Undecaprenyl-diphospho-N-acetylmuramoyl-(N-acetylglucosamine)-L-ala-D-glu-meso-2,6-diaminopimeloyl-D-ala-D-ala [extracellular space]

8. Ethanolamine ammonia-lyase, EC 4.3.1.7
   Ethanolamine => Acetaldehyde + Ammonium  (cytosol)

9. Fatty-acid-CoA thioesterase (tetradecanoate), EC 3.1.2.2
   H2O + Tetradecanoyl-CoA (n-C14:0CoA) => CoA + H+ + Tetradecanoate (n-C14:0)  (cytosol)

10. Acyl-[acyl-carrier-protein] synthetase (n-C14:0), EC 6.2.1.20
   Acyl carrier protein + ATP + Tetradecanoate (n-C14:0) => AMP + Myristoyl-ACP (n-C14:0ACP) + Diphosphate  (cytosol)

11. Fatty-acid-CoA ligase (tetradecenoate transport via vectoral Co-A coupling)
   ATP [cytosol] + CoA [cytosol] + H+ [periplasm] + Tetradecenoate (n-C14:1) [periplasm] => AMP [cytosol] + H+ [cytosol] + Diphosphate [cytosol] + Tetradecenoyl-CoA (n-C14:1CoA) [cytosol]

12. Fatty-acid-CoA ligase (hexadecenoate transport via vectoral Co-A coupling)
   ATP [cytosol] + CoA [cytosol] + H+ [periplasm] + Hexadecenoate (n-C16:1) [periplasm] => AMP [cytosol] + H+ [cytosol] + Hexadecenoyl-CoA (n-C16:1CoA) [cytosol] + Diphosphate [cytosol]

13. Fatty-acid-CoA thioesterase (hexadecenoate)
   H2O + Hexadecenoyl-CoA (n-C16:1CoA) => CoA + H+ + Hexadecenoate (n-C16:1)  (cytosol)

14. Glucosamine-1-phosphate N-acetyltransferase, EC 2.3.1.157
   Acetyl-CoA + D-Glucosamine 1-phosphate => N-Acetyl-D-glucosamine 1-phosphate + CoA + H+  (cytosol)
   Genes: NP_229429.1

15. UDP-N-acetylglucosamine diphosphorylase, EC 2.7.7.23
   N-Acetyl-D-glucosamine 1-phosphate + H+ + UTP => Diphosphate + UDP-N-acetyl-D-glucosamine  (cytosol)
   Genes: NP_229429.1

16. UDP-N-acetylglucosamine 1-carboxyvinyltransferase, EC 2.5.1.7
   Phosphoenolpyruvate + UDP-N-acetyl-D-glucosamine => Phosphate + UDP-N-acetyl-3-O-(1-carboxyvinyl)-D-glucosamine  (cytosol)
   Genes: NP_227924.1

17. UDP-N-acetylenolpyruvoylglucosamine reductase, EC 1.3.1.98
   H+ + NADPH + UDP-N-acetyl-3-O-(1-carboxyvinyl)-D-glucosamine => NADP+ + UDP-N-acetylmuramate  (cytosol)
   Genes: NP_229513.1

18. UDP-N-acetylmuramoyl-L-alanine synthetase, EC 6.3.2.8
   L-Alanine + ATP + UDP-N-acetylmuramate => ADP + H+ + Phosphate + UDP-N-acetylmuramoyl-L-alanine  (cytosol)
   Genes: NP_228045.1

19. UDP-N-acetylmuramoyl-L-alanyl-D-glutamate synthetase, EC 6.3.2.9
   ATP + D-Glutamate + UDP-N-acetylmuramoyl-L-alanine => ADP + H+ + Phosphate + UDP-N-acetylmuramoyl-L-alanyl-D-glutamate  (cytosol)
   Genes: NP_228048.1

20. UDP-N-acetylmuramoyl-L-alanyl-D-glutamyl-meso-2,6-diaminopimelate synthetase, EC 6.3.2.13
   Meso-2,6-Diaminoheptanedioate + ATP + UDP-N-acetylmuramoyl-L-alanyl-D-glutamate => ADP + H+ + Phosphate + UDP-N-acetylmuramoyl-L-alanyl-D-gamma-glutamyl-meso-2,6-diaminopimelate  (cytosol)

21. UTP-glucose-1-phosphate uridylyltransferase (irreversible), EC 2.7.7.9
   D-Glucose 1-phosphate + H+ + UTP => Diphosphate + UDPglucose  (cytosol)
   Genes: NP_228671.1

22. UDPglucose 6-dehydrogenase, EC 1.1.1.22
   H2O + 2 NAD+ + UDPglucose => 3 H+ + 2 NADH + UDP-D-glucuronate  (cytosol)
   Genes: NP_228393.1

23. Glutamine-fructose-6-phosphate transaminase, EC 2.6.1.16
   D-Fructose 6-phosphate + L-Glutamine => D-Glucosamine 6-phosphate + L-Glutamate  (cytosol)
   Genes: NP_227963.1

24. Glutamate racemase, EC 5.1.1.3
   D-Glutamate <=> L-Glutamate  (cytosol)

25. Mannose-1-phosphate guanylyltransferase (GDP), EC 2.7.7.22
   GDP + H+ + D-Mannose 1-phosphate => GDP-D-mannose + Phosphate  (cytosol)
   Genes: NP_228839.1

26. GDP-mannose mannosyl hydrolase
   GDP-D-mannose + H2O => GDP + H+ + D-Mannose  (cytosol)

27. Undecaprenyl-diphosphatase
   H2O + Undecaprenyl diphosphate => H+ + Phosphate + Undecaprenyl phosphate  (cytosol)
   Genes: NP_228701.1

28. Undecaprenyl-diphosphatase (periplasm)
   H2O + Undecaprenyl diphosphate => H+ + Phosphate + Undecaprenyl phosphate  (extracellular space)
   Genes: NP_228701.1